Carnitine biosynthesis in Drosophila ananassae

Class: Amine and polyamine biosynthesis. Proteins placed by automatic annotation (unreviewed entries).

Member: trimethyllysine dioxygenase (EC 1.14.11.8). Genes: Dana\GF26278 (GF26278, A0A0P8XDL4)
  N(6),N(6),N(6)-trimethyl-L-lysine + 2-oxoglutarate + O2 = (3S)-3-hydroxy-N(6),N(6),N(6)-trimethyl-L-lysine + succinate + CO2 [RHEA:14181]
Other members. Genes: Dana\GF11192 (GF11192, B3MGX5), Dana\GF22125 (GF22125, B3MYF2), Dana\GF19297 (GF19297, B3N1K4)
